MapMan bin: Coenzyme metabolism > tetrahydrofolate metabolism
Species: Oryza sativa Kitaake
Database: MapMan bin assignment (PLAZA 5.0)
Identifier: 7.5
Parent bin: Coenzyme metabolism
Child terms with annotated genes: Coenzyme metabolism > tetrahydrofolate metabolism > p-aminobenzoate biosynthesis (4); Coenzyme metabolism > tetrahydrofolate metabolism > pterin biosynthesis (4); Coenzyme metabolism > tetrahydrofolate metabolism > bifunctional dihydropterin diphosphokinase and dihydropteroate synthase (1); Coenzyme metabolism > tetrahydrofolate metabolism > dihydrofolate synthetase (1); Coenzyme metabolism > tetrahydrofolate metabolism > dihydrofolate reductase (2); Coenzyme metabolism > tetrahydrofolate metabolism > folyl-polyglutamate synthetase (2); Coenzyme metabolism > tetrahydrofolate metabolism > tetrahydrofolate (THF) interconversions (7); Coenzyme metabolism > tetrahydrofolate metabolism > gamma-glutamyl hydrolase (GGH) (1); Coenzyme metabolism > tetrahydrofolate metabolism > tetrahydrofolate deformylase (PURU) (1)

Coenzyme metabolism > tetrahydrofolate metabolism > p-aminobenzoate biosynthesis (4):
- OsKitaake02g120700
- OsKitaake05g085800
- OsKitaake01g097600
- OsKitaake06g269300

Coenzyme metabolism > tetrahydrofolate metabolism > pterin biosynthesis (4):
- OsKitaake06g039000
- OsKitaake04g296800
- OsKitaake09g198300
- OsKitaake08g246400

Coenzyme metabolism > tetrahydrofolate metabolism > bifunctional dihydropterin diphosphokinase and dihydropteroate synthase (1):
OsKitaake07g231200

Coenzyme metabolism > tetrahydrofolate metabolism > dihydrofolate synthetase (1):
OsKitaake12g217400

Coenzyme metabolism > tetrahydrofolate metabolism > dihydrofolate reductase (2):
OsKitaake11g135000, OsKitaake12g117600

Coenzyme metabolism > tetrahydrofolate metabolism > folyl-polyglutamate synthetase (2):
OsKitaake10g150500, OsKitaake03g010500

Coenzyme metabolism > tetrahydrofolate metabolism > tetrahydrofolate (THF) interconversions (7):
- OsKitaake02g016600
- OsKitaake03g389100
- OsKitaake05g038200
- OsKitaake07g204300
- OsKitaake09g056100
- OsKitaake09g118700
- OsKitaake12g049500

Coenzyme metabolism > tetrahydrofolate metabolism > gamma-glutamyl hydrolase (GGH) (1):
- OsKitaake05g227800

Coenzyme metabolism > tetrahydrofolate metabolism > tetrahydrofolate deformylase (PURU) (1):
OsKitaake03g002400
